One subsystem of EMBL GEMs Streptomyces tsukubensis F601, a genome-scale metabolic model of Streptomyces tsukubensis F601: 98 reactions and 4 genes.
The model file names no subsystems; reactions are grouped by the subsystem or pathway that their identifiers have in BiGG, VMH, KEGG or MetaCyc, so a group may be only a fragment of its pathway.

1. 23cAMP transport via diffusion (extracellular to periplasm)
   2',3'-Cyclic AMP [extracellular space] <=> 2',3'-Cyclic AMP [periplasm]

2. 23cCMP transport via diffusion (extracellular to periplasm)
   2',3'-Cyclic CMP [extracellular space] <=> 2',3'-Cyclic CMP [periplasm]

3. 23cGMP transport via diffusion (extracellular to periplasm)
   2',3'-Cyclic GMP [extracellular space] <=> 2',3'-Cyclic GMP [periplasm]

4. 23cUMP transport via diffusion (extracellular to periplasm)
   2',3'-Cyclic UMP [extracellular space] <=> 2',3'-Cyclic UMP [periplasm]

5. 3 hydroxyphenylacetic acid transport via diffusion extracellular to periplasm
   3 Hydroxyphenylacetic acid [extracellular space] <=> 3 Hydroxyphenylacetic acid [periplasm]
   Genes: WP_077963925.1 or WP_077969484.1

6. Acetate transport via diffusion (extracellular to periplasm)
   Acetate [extracellular space] <=> Acetate [periplasm]
   Genes: WP_077966348.1

7. Adenine transport via diffusion (extracellular to periplasm)
   Adenine [extracellular space] <=> Adenine [periplasm]

8. Alpha-ketoglutarate transport via diffusion (extracellular to periplasm)
   2-Oxoglutarate [extracellular space] <=> 2-Oxoglutarate [periplasm]

9. AMP transport via diffusion (extracellular to periplasm)
   AMP [extracellular space] <=> AMP [periplasm]

10. L-arginine transport via diffusion (extracellular to periplasm)
   L-Arginine [extracellular space] <=> L-Arginine [periplasm]

11. Arsenite transport via diffusion (extracellular to periplasm)
   Arsenite [extracellular space] <=> Arsenite [periplasm]

12. L-aspartate transport via diffusion (extracellular to periplasm)
   L-Aspartate [extracellular space] <=> L-Aspartate [periplasm]

13. Butanesulfonate transport via diffusion (extracellular to periplasm)
   Butanesulfonate [extracellular space] <=> Butanesulfonate [periplasm]
   Genes: WP_077966348.1

14. Butyrate transport via diffusion (extracellular to periplasm)
   Butyrate (n-C4:0) [extracellular space] <=> Butyrate (n-C4:0) [periplasm]
   Genes: WP_077966348.1

15. Calcium (Ca+2) transport via diffusion (extracellular to periplasm), EC 3.6.3.8
   Calcium [extracellular space] <=> Calcium [periplasm]
   Genes: WP_077966348.1

16. Cadmium (Cd+2) transport via diffusion (extracellular to periplasm)
   Cadmium [extracellular space] <=> Cadmium [periplasm]
   Genes: WP_077966348.1

17. L-Cysteinylglycine transport via diffusion (extracellular to periplasm)
   Cys-Gly [extracellular space] <=> Cys-Gly [periplasm]

18. Choline transport via diffusion (extracellular to periplasm)
   Choline [extracellular space] <=> Choline [periplasm]

19. Chitobiose transport via diffusion (extracellular to periplasm)
   N,N'-diacetylchitobiose [extracellular space] <=> N,N'-diacetylchitobiose [periplasm]

20. Cellobiose transport transport via diffusion extracellular to periplasm
   Cellobiose [extracellular space] <=> Cellobiose [periplasm]
   Genes: WP_077963925.1 or WP_077969484.1

21. Cellobiose transport via permease
   Cellobiose [periplasm] => Cellobiose [cytosol]

22. Chloride (Cl-1) transport via diffusion (extracellular to periplasm)
   Chloride [extracellular space] <=> Chloride [periplasm]
   Genes: WP_077966348.1

23. CMP transport via diffusion (extracellular to periplasm)
   CMP [extracellular space] <=> CMP [periplasm]

24. CO2 transport via diffusion (extracellular to periplasm)
   CO2 [extracellular space] <=> CO2 [periplasm]
   Genes: WP_077966348.1

25. Cobalt (Co+2) transport via diffusion (extracellular to periplasm)
   Co2+ [extracellular space] <=> Co2+ [periplasm]
   Genes: WP_077966348.1

26. L-carnitine transport via diffusion (extracellular to periplasm)
   L-Carnitine [extracellular space] <=> L-Carnitine [periplasm]

27. DAMP transport via diffusion (extracellular to periplasm)
   DAMP [extracellular space] <=> DAMP [periplasm]

28. D-arabinose transport via diffusion (extracellular to periplasm)
   D Arabinose [extracellular space] <=> D Arabinose [periplasm]
   Genes: WP_077963925.1 or WP_077969484.1

29. Decanoate transport via diffusion (extracellular to periplasm)
   Decanoate (n-C10:0) [extracellular space] <=> Decanoate (n-C10:0) [periplasm]

30. DCMP transport via diffusion (extracellular to periplasm)
   DCMP [extracellular space] <=> DCMP [periplasm]

31. DGMP transport via diffusion (extracellular to periplasm)
   DGMP [extracellular space] <=> DGMP [periplasm]

32. Deoxyguanosine transport via diffusion (extracellular to periplasm)
   Deoxyguanosine [extracellular space] <=> Deoxyguanosine [periplasm]

33. D-lactate transport via diffusion (extracellular to periplasm)
   D-Lactate [extracellular space] <=> D-Lactate [periplasm]

34. Deoxyribose transport via diffusion extracellular to periplasm
   Deoxyribose [extracellular space] <=> Deoxyribose [periplasm]
   Genes: WP_077963925.1

35. DTMP transport via diffusion (extracellular to periplasm)
   DTMP [extracellular space] <=> DTMP [periplasm]

36. Ethanesulfonate transport via diffusion (extracellular to periplasm)
   Ethanesulfonate [extracellular space] <=> Ethanesulfonate [periplasm]
   Genes: WP_077966348.1

37. Ethanol transport via diffusion (extracellular to periplasm)
   Ethanol [extracellular space] <=> Ethanol [periplasm]
   Genes: WP_077966348.1

38. Iron (II) transport via diffusion (extracellular to periplasm)
   Fe2+ [extracellular space] <=> Fe2+ [periplasm]
   Genes: WP_077966348.1

39. Iron (III) transport via diffusion (extracellular to periplasm)
   Fe3+ [extracellular space] <=> Fe3+ [periplasm]
   Genes: WP_077966348.1

40. Formate transport via diffusion (extracellular to periplasm)
   Formate [extracellular space] <=> Formate [periplasm]
   Genes: WP_077966348.1

41. Fumarate transport via diffusion (extracellular to periplasm)
   Fumarate [extracellular space] <=> Fumarate [periplasm]

42. D-galactarte transport via diffusion (extracellular to periplasm)
   D-Galactarate [extracellular space] <=> D-Galactarate [periplasm]

43. D-galacturonate transport via diffusion (extracellular to periplasm)
   D-Galacturonate [extracellular space] <=> D-Galacturonate [periplasm]
   Genes: WP_077966348.1

44. D-glucarate transport via diffusion (extracellular to periplasm)
   D-Glucarate [extracellular space] <=> D-Glucarate [periplasm]

45. D-glucuronat transport via diffusion (extracellular to periplasm)
   D-Glucuronate [extracellular space] <=> D-Glucuronate [periplasm]
   Genes: WP_077966348.1

46. Glycine betaine transport via diffusion (extracellular to periplasm)
   Glycine betaine [extracellular space] <=> Glycine betaine [periplasm]

47. D-glycerate transport via diffusion (extracellular to periplasm)
   (R)-Glycerate [extracellular space] <=> (R)-Glycerate [periplasm]

48. Glycerol transport via diffusion (extracellular to periplasm)
   Glycerol [extracellular space] <=> Glycerol [periplasm]
   Genes: WP_077966348.1

49. GMP transport via diffusion (extracellular to periplasm)
   GMP [extracellular space] <=> GMP [periplasm]

50. Guanosine transport via diffusion (extracellular to periplasm)
   Guanosine [extracellular space] <=> Guanosine [periplasm]

51. H2O transport via diffusion (extracellular to periplasm)
   H2O [extracellular space] <=> H2O [periplasm]
   Genes: WP_077966348.1 (can also be spontaneous)

52. Hydrogen transport via diffusion (extracellular to periplasm)
   H2 [extracellular space] <=> H2 [periplasm]
   Genes: WP_077966348.1

53. 3-(3-hydroxyphenyl)propionate transport via diffusion (extracellular to periplasm)
   3-(3-hydroxy-phenyl)propionate [extracellular space] <=> 3-(3-hydroxy-phenyl)propionate [periplasm]

54. Proton transport via diffusion (extracellular to periplasm)
   H+ [extracellular space] <=> H+ [periplasm]
   Genes: WP_077966348.1

55. Hypoxanthine transport via diffusion (extracellular to periplasm)
   Hypoxanthine [extracellular space] <=> Hypoxanthine [periplasm]
   Genes: WP_077966348.1

56. L-isoleucine transport via diffusion (extracellular to periplasm)
   L-Isoleucine [extracellular space] <=> L-Isoleucine [periplasm]
   Genes: WP_077966348.1

57. IMP transport via diffusion (extracellular to periplasm)
   IMP [extracellular space] <=> IMP [periplasm]

58. Inositol transport via diffusion (extracellular to periplasm)
   Myo-Inositol [extracellular space] <=> Myo-Inositol [periplasm]

59. Isethionate transport via diffusion (extracellular to periplasm)
   Isethionic acid [extracellular space] <=> Isethionic acid [periplasm]
   Genes: WP_077966348.1

60. Potassium transport via diffusion (extracellular to periplasm)
   Potassium [extracellular space] <=> Potassium [periplasm]
   Genes: WP_077966348.1

61. L-leucine transport via diffusion (extracellular to periplasm)
   L-Leucine [extracellular space] <=> L-Leucine [periplasm]
   Genes: WP_077966348.1

62. L-lactate transport via diffusion (extracellular to periplasm)
   L-Lactate [extracellular space] <=> L-Lactate [periplasm]

63. L-lysine transport via diffusion (extracellular to periplasm)
   L-Lysine [extracellular space] <=> L-Lysine [periplasm]
   Genes: WP_077966348.1

64. Methanol transport via diffusion (extracellular to periplasm)
   Methanol [extracellular space] <=> Methanol [periplasm]
   Genes: WP_077966348.1

65. Magnesium (Mg+2) transport via diffusion (extracellular to periplasm)
   Magnesium [extracellular space] <=> Magnesium [periplasm]
   Genes: WP_077966348.1

66. Manganese (Mn+2) transport via diffusion (extracellular to periplasm)
   Mn2+ [extracellular space] <=> Mn2+ [periplasm]
   Genes: WP_077966348.1

67. Methanesulfonate transport via diffusion (extracellular to periplasm)
   Methanesulfonate [extracellular space] <=> Methanesulfonate [periplasm]
   Genes: WP_077966348.1

68. Sodium transport via diffusion (extracellular to periplasm)
   Sodium [extracellular space] <=> Sodium [periplasm]
   Genes: WP_077966348.1

69. Ammonia transport via diffusion (extracellular to periplasm)
   Ammonium [extracellular space] <=> Ammonium [periplasm]
   Genes: WP_077966348.1 (can also be spontaneous)

70. Nickel transport via diffusion (extracellular to periplasm)
   Nickel [extracellular space] <=> Nickel [periplasm]
   Genes: WP_077966348.1

71. Nitrite transport via diffusion (extracellular to periplasm)
   Nitrite [extracellular space] <=> Nitrite [periplasm]
   Genes: WP_077966348.1

72. Nitrate transport via diffusion (extracellular to periplasm)
   Nitrate [extracellular space] <=> Nitrate [periplasm]
   Genes: WP_077966348.1

73. Oxaloacetate transport via diffusion extracellular to periplasm, EC 5.3.2.2
   Oxaloacetate [extracellular space] <=> Oxaloacetate [periplasm]
   Genes: WP_077963925.1

74. Octanoate transport via diffusion (extracellular to periplasm)
   Octanoate (n-C8:0) [extracellular space] <=> Octanoate (n-C8:0) [periplasm]

75. Orotate transport via diffusion (extracellular to periplasm)
   Orotate [extracellular space] <=> Orotate [periplasm]

76. Phosphate transport via diffusion (extracellular to periplasm)
   Phosphate [extracellular space] <=> Phosphate [periplasm]
   Genes: WP_077966348.1

77. Propionate transport via diffusion
   Propionate (n-C3:0) [extracellular space] <=> Propionate (n-C3:0) [periplasm]
   Genes: WP_077966348.1

78. L-Prolinylglycine transport via diffusion (extracellular to periplasm)
   L-Prolinylglycine [extracellular space] <=> L-Prolinylglycine [periplasm]

79. Putrescine transport via diffusion (extracellular to periplasm)
   Putrescine [extracellular space] <=> Putrescine [periplasm]

80. Pyruvate transport via diffusion (extracellular to periplasm)
   Pyruvate [extracellular space] <=> Pyruvate [periplasm]
   Genes: WP_077966348.1

81. Raffinose transport transport via diffusion extracellular to periplasm
   Raffinose [extracellular space] <=> Raffinose [periplasm]
   Genes: WP_077963925.1 or WP_077969484.1

82. Ribose transport via diffusion (extracellular to periplasm)
   D-Ribose [extracellular space] <=> D-Ribose [periplasm]

83. Salicin transport transport via diffusion extracellular to periplasm
   Salicin [extracellular space] <=> Salicin [periplasm]
   Genes: WP_077963925.1 or WP_077969484.1

84. Shikimate transport via diffusion (extracellular to periplasm)
   Shikimate [extracellular space] <=> Shikimate [periplasm]

85. Sulfate transport via diffusion (extracellular to periplasm)
   Sulfate [extracellular space] <=> Sulfate [periplasm]
   Genes: WP_077966348.1

86. Sulfoaceate transport via diffusion (extracellular to periplasm)
   Sulfoacetate [extracellular space] <=> Sulfoacetate [periplasm]
   Genes: WP_077966348.1

87. D-tartrate transport via diffusion (extracellular to periplasm)
   D-tartrate [extracellular space] <=> D-tartrate [periplasm]

88. Taurine transport via diffusion (extracellular to periplasm)
   Taurine [extracellular space] <=> Taurine [periplasm]
   Genes: WP_077966348.1

89. Tetrathionate transport via diffusion extracellular to periplasm
   Tetrathionate [extracellular space] <=> Tetrathionate [periplasm]
   Genes: WP_077963925.1

90. Thymidine transport via diffusion (extracellular to periplasm)
   Thymidine [extracellular space] <=> Thymidine [periplasm]

91. Thiosulfate transport via diffusion (extracellular to periplasm)
   Thiosulfate [extracellular space] <=> Thiosulfate [periplasm]
   Genes: WP_077966348.1

92. UMP transport via diffusion (extracellular to periplasm)
   UMP [extracellular space] <=> UMP [periplasm]

93. Uracil transport via diffusion (extracellular to periplasm)
   Uracil [extracellular space] <=> Uracil [periplasm]

94. Urea transport via diffusion (extracellular to periplasm)
   Urea [extracellular space] <=> Urea [periplasm]
   Genes: WP_077974318.1

95. L-valine transport via diffusion (extracellular to periplasm)
   L-Valine [extracellular space] <=> L-Valine [periplasm]
   Genes: WP_077966348.1

96. XMP transport via diffusion (extracellular to periplasm)
   Xanthosine 5'-phosphate [extracellular space] <=> Xanthosine 5'-phosphate [periplasm]

97. Xanthosine transport via diffusion (extracellular to periplasm)
   Xanthosine [extracellular space] <=> Xanthosine [periplasm]

98. Zinc (Zn+2) transport via diffusion (extracellular to periplasm)
   Zinc [extracellular space] <=> Zinc [periplasm]
   Genes: WP_077966348.1

Genes: WP_077963925.1, WP_077969484.1, WP_077966348.1, WP_077974318.1

Subsystem: Transport, Outer Membrane Porin